A KEGG organism pathway
Organism: Acanthamoeba castellanii (Eukaryotes > Protists > Amoebozoa > Acanthamoeba)
Projected from a reference pathway through KEGG orthologs, so not all of it need apply to this organism.

## Genes
  ACA1_074750: 5formyltetrahydrofolate cyclo-ligase subfamily protein [K01934; EC 6.3.3.2]
  ACA1_076930: multidrug resistanceassociated protein, putative [K05665; EC 7.6.2.3]
  ACA1_100460: ABC transporter [K05666]
  ACA1_210540: ABC transporter, ATPbinding domain containing protein [K05666]
  ACA1_045440: ABC2 type transporter, putative [K05681]
  ACA1_076800: ABC2 type transporter [K05681]
  ACA1_100000: ABC2 type transporter superfamily protein [K05681]
  ACA1_113800: ABC2 type transporter superfamily protein [K05681]
  ACA1_113820: ABC2 type transporter superfamily protein [K05681]
  ACA1_155450: pigment precursor permease subfamily protein [K05681]
  ACA1_291660: ABC2 type transporter superfamily protein [K05681]
  ACA1_360500: ABC2 type transporter superfamily protein [K05681]
  ACA1_368790: ABC2 type transporter superfamily protein [K05681]
  ACA1_370200: ABC2 type transporter superfamily protein [K05681]
  ACA1_067430: bifunctional protein FolC subfamily protein [K01930; EC 6.3.2.17]
  ACA1_067590: folylpolyglutamate synthase, putative [K01930; EC 6.3.2.17]
  ACA1_367420: bifunctional protein FolC subfamily protein [K01930; EC 6.3.2.17]
  ACA1_036340: serine hydroxymethyltransferase [K00600; EC 2.1.2.1]
  ACA1_142370: serine hydroxymethyltransferase [K00600; EC 2.1.2.1]
  ACA1_155280: betainehomocysteine methyltransferase [K00544; EC 2.1.1.5]
  ACA1_063510: 5methyltetrahydrofolate-homocysteine methyltransferase [K00548; EC 2.1.1.13]

This pathway is Folate transport and metabolism - Acanthamoeba castellanii.
KEGG pathway acan04981
Class: Organismal Systems > Digestive system
